DTTP biosynthesis in Aggregatibacter segnis ATCC 33393

Class: Pyrimidine metabolism. Proteins placed by automatic annotation (unreviewed entries).

Member: thymidylate synthase (EC 2.1.1.45). Genes: thyA (HMPREF9064_0340, E6KW08)
  dUMP + (6R)-5,10-methylene-5,6,7,8-tetrahydrofolate = 7,8-dihydrofolate + dTMP [RHEA:12104]
